A KEGG organism pathway
Organism: Marnyiella aurantia (Prokaryotes > Bacteria > Bacteroidota > Marnyiella)
Derived from the reference map by orthology, which does not show that the pathway is active here.
Only part of this genome's gene assignments is listed here.

[Reactions]
2-Oxo-3-hydroxy-4-phosphobutanoate <=> O-Phospho-4-hydroxy-L-threonine. O-Phospho-4-hydroxy-L-threonine + 2-Oxoglutarate <=> 2-Oxo-3-hydroxy-4-phosphobutanoate + L-Glutamate (R05085, EC 2.6.1.52). Catalysed by phosphoserine aminotransferase: serC (H1R16_01580).
Pyridoxine phosphate => Pyridoxal phosphate. Pyridoxine phosphate + Oxygen <=> Hydrogen peroxide + Pyridoxal phosphate (R00278, EC 1.4.3.5). Catalysed by pyridoxamine 5'-phosphate oxidase: pdxH (H1R16_04425).
Pyridoxine <=> Pyridoxal. Pyridoxine + Oxygen <=> Pyridoxal + Hydrogen peroxide (R01711, EC 1.4.3.5). Catalysed by pyridoxamine 5'-phosphate oxidase: pdxH.
Pyridoxamine phosphate => Pyridoxal phosphate. Pyridoxamine phosphate + H2O + Oxygen <=> Pyridoxal phosphate + Ammonia + Hydrogen peroxide (R00277, EC 1.4.3.5). Catalysed by pyridoxamine 5'-phosphate oxidase: pdxH.
Pyridoxamine <=> Pyridoxal. Pyridoxamine + H2O + Oxygen <=> Pyridoxal + Ammonia + Hydrogen peroxide (R01710, EC 1.4.3.5). Catalysed by pyridoxamine 5'-phosphate oxidase: pdxH.

The pathway described above: Vitamin B6 metabolism - Marnyiella aurantia
KEGG pathway cbau00750
Class: Metabolism > Metabolism of cofactors and vitamins
